Fatty Acid Degradation in Brevibacterium mcbrellneri ATCC 49030
Subsystem of EMBL GEMs Brevibacterium mcbrellneri ATCC 49030, a genome-scale metabolic model of Brevibacterium mcbrellneri ATCC 49030. It holds 3 reactions and 6 genes.
The model file names no subsystems; reactions are grouped by the subsystem or pathway that their identifiers have in BiGG, VMH, KEGG or MetaCyc, so a group may be only a fragment of its pathway.

1. Acyl-CoA dehydrogenase (butanoyl-CoA), EC 1.3.99.2
   Crotonoyl-CoA + H+ + Nicotinamide adenine dinucleotide - reduced -> Butanoyl-CoA + Nicotinamide adenine dinucleotide  (cytosol)
   Genes: WP_005881996.1 or WP_005883960.1 or WP_005884557.1 or WP_005885776.1

2. Acyl-CoA dehydrogenase (hexanoyl-CoA), EC 1.3.1.44
   H+ + Trans-Hex-2-enoyl-CoA + Nicotinamide adenine dinucleotide - reduced -> Hexanoyl-CoA (n-C6:0CoA) + Nicotinamide adenine dinucleotide  (cytosol)
   Genes: WP_005881996.1 or WP_005884557.1 or WP_005885776.1

3. Fatty acid  CoA ligase  tetradecanoate
   ATP + Coenzyme A + Tetradecanoate (n-C14:0) -> AMP + Diphosphate + Tetradecanoyl-CoA (n-C14:0CoA)  (cytosol)
   Genes: WP_005881904.1 or WP_005884166.1